DTTP biosynthesis in Talaromyces rugulosus

Class: Pyrimidine metabolism. Proteins placed by automatic annotation (unreviewed entries).

Member: thymidylate synthase (EC 2.1.1.45). Genes: TRUGW13939_09982 (A0A7H8R9L3)
  dUMP + (6R)-5,10-methylene-5,6,7,8-tetrahydrofolate = 7,8-dihydrofolate + dTMP [RHEA:12104]
